A KEGG organism pathway
Organism: Bordetella holmesii ATCC 51541 (Prokaryotes > Bacteria > Betaproteobacteria > Bordetella)
Projected from a reference pathway through KEGG orthologs, so not all of it need apply to this organism.

[Reactions]
- 2-Chloromaleylacetate => 2-Maleylacetate. 2-Chloromaleylacetate + NADH <=> 2-Maleylacetate + NAD+ + Cl- (R05355, EC 1.3.1.32). Catalysed by maleylacetate reductase: tfdF (D560_0365).
- 2,5-Dichloro-carboxymethylenebut-2-en-4-olide => 2,5-Dichloro-4-oxohex-2-enedioate. 2,5-Dichloro-carboxymethylenebut-2-en-4-olide + H2O <=> 2,5-Dichloro-4-oxohex-2-enedioate (R06835, EC 3.1.1.45). Catalysed by carboxymethylenebutenolidase: D560_2890, D560_0746.
- 2,5-Dichloro-4-oxohex-2-enedioate => 2-Chloro-3-oxoadipate. 2,5-Dichloro-4-oxohex-2-enedioate + 2 NADH + 2 H+ <=> 2-Chloro-3-oxoadipate + Hydrochloric acid + 2 NAD+ (R06848, EC 1.3.1.32). Catalysed by maleylacetate reductase: tfdF.
- cis-2-Chloro-4-carboxymethylenebut-2-en-1,4-olide => 2-Chloromaleylacetate. cis-2-Chloro-4-carboxymethylenebut-2-en-1,4-olide + H2O <=> 2-Chloromaleylacetate (R05511, EC 3.1.1.45). Catalysed by carboxymethylenebutenolidase: D560_2890, D560_0746.
- trans-4-Carboxymethylenebut-2-en-4-olide => 2-Maleylacetate. trans-4-Carboxymethylenebut-2-en-4-olide + H2O <=> 2-Maleylacetate (R06838, EC 3.1.1.45). Catalysed by carboxymethylenebutenolidase: D560_2890, D560_0746.
- 4-Chlorocatechol => 3-Chloro-cis,cis-muconate. 4-Chlorocatechol + Oxygen <=> 3-Chloro-cis,cis-muconate (R04258, EC 1.13.11.1). Catalysed by catechol 1,2-dioxygenase: catA (D560_1119).
- cis-4-Carboxymethylenebut-2-en-4-olide => 2-Maleylacetate. cis-4-Carboxymethylenebut-2-en-4-olide + H2O <=> 2-Maleylacetate (R03893, EC 3.1.1.45). Catalysed by carboxymethylenebutenolidase: D560_2890, D560_0746.
- 3-Chloro-cis,cis-muconate => Protoanemonin. 3-Chloro-cis,cis-muconate <=> Protoanemonin + Hydrochloric acid + CO2 (R05390, EC 5.5.1.1). Catalysed by muconate cycloisomerase: catB (D560_1118).
- Protoanemonin => cis-Acetylacrylate. Protoanemonin + H2O <=> cis-Acetylacrylate (R05510, EC 3.1.1.45). Catalysed by carboxymethylenebutenolidase: D560_2890, D560_0746.
- 4-Chlorocatechol => 5-Chloro-2-hydroxymuconic semialdehyde. 4-Chlorocatechol + Oxygen <=> 5-Chloro-2-hydroxymuconic semialdehyde (R05406, EC 1.13.11.2). Catalysed by catechol 2,3-dioxygenase: D560_0155.
- Tetrachlorocatechol => Tetrachloro-cis,cis-muconate. Tetrachlorocatechol + Oxygen <=> Tetrachloro-cis,cis-muconate (R09134, EC 1.13.11.1). Catalysed by catechol 1,2-dioxygenase: catA.
- 2,3,5-Trichlorodienelactone => 2,3,5-Trichloromaleylacetate. 2,3,5-Trichlorodienelactone + H2O <=> 2,3,5-Trichloromaleylacetate (R09136, EC 3.1.1.45). Catalysed by carboxymethylenebutenolidase: D560_2890, D560_0746.
- 2,3,5-Trichloromaleylacetate => 2,4-Dichloro-3-oxoadipate. 2,3,5-Trichloromaleylacetate + 2 NADH + 2 H+ <=> 2,4-Dichloro-3-oxoadipate + 2 NAD+ + Hydrochloric acid (R09137, EC 1.3.1.32). Catalysed by maleylacetate reductase: tfdF.
- 2,3,5-Trichloromaleylacetate => 2,4-Dichloro-3-oxoadipate. 2,3,5-Trichloromaleylacetate + 2 NADPH + 2 H+ <=> 2,4-Dichloro-3-oxoadipate + 2 NADP+ + Hydrochloric acid (R09138, EC 1.3.1.32). Catalysed by maleylacetate reductase: tfdF.

The pathway described above: Chlorocyclohexane and chlorobenzene degradation - Bordetella holmesii ATCC 51541
KEGG pathway bho00361
Class: Metabolism > Xenobiotics biodegradation and metabolism
